Organism: Solanum tuberosum
Source: MapMan bin assignment (Mercator4 v7, UniTato)

Genes assigned to this bin (1):
- Soltu.DM.06G029070

MapMan bin: RNA processing > spliceosome-mediated pre-mRNA splicing > U2-type major spliceosome > U6 snRNP-associated LSM2-LSM8 chaperone complex > component *(LSm8)
Identifier: 15.1.1.7.7
Parent bin: RNA processing > spliceosome-mediated pre-mRNA splicing > U2-type major spliceosome > U6 snRNP-associated LSM2-LSM8 chaperone complex
